Organism: Hordeum vulgare
Source: MapMan bin assignment (PLAZA 5.0)

Genes assigned to this bin (1):
- Horvu_MOREX_7H01G399800

MapMan bin: Multi-process regulation > circadian clock system > core oscillator protein (LHY/CCA1)
Identifier: 27.1.1
Parent bin: Multi-process regulation > circadian clock system
